# Coenzyme metabolism > tetrapyrrol biosynthesis > 5-aminolevulinic acid formation > glutamyl-tRNA synthetase (GluRS)

Organism: Chlamydomonas reinhardtii
Source: MapMan bin assignment (PLAZA 5.0)

Genes assigned to this bin (1):
- CHLRE_07g313700v5 (uncharacterized protein)

Identifier: 7.12.1.1
Parent bin: Coenzyme metabolism > tetrapyrrol biosynthesis > 5-aminolevulinic acid formation
